# Secondary bile acid biosynthesis - Nordella sp. HKS 07
KEGG pathway noh00121
Organism: Nordella sp. HKS 07 (Prokaryotes > Bacteria > Alphaproteobacteria > Nordella)
The steps and any description are KEGG's general ones. This genome's genes are matched to them by orthology.
Class: Metabolism > Lipid metabolism

The secondary bile acids are derived from the primary bile acids by the enzymatic action of intestinal bacteria through the process of deconjugation and dehydroxylation. The secondary bile acids in humans include deoxycholic acid and lithocholic acid, formed from the 7alpha-dehydroxylation of cholic acid and chenodeoxycholic acid, respectively.

Genes:
- G5V57_14685: choloylglycine hydrolase family protein [K01442; EC 3.5.1.24]
